Organism: Aegilops tauschii

Inferred computationally, by protein orthology, from the curated rice pathway; names of forms and residue numbers follow that pathway's proteins.

Steps (the source gives no order):

Step 1: (22alpha)-hydroxy-campest-4-en-3-one+NADPH->(22alpha)-hydroxy-5alpha-campestan-3-one+NADP+
Equation: (22alpha)-hydroxy-campest-4-en-3-one + NADPH + H+ => (22alpha)-hydroxy-5alpha-campestan-3-one + NADP+
Takes place in: cytosol
Catalysed by: 3-oxo-5-alpha-steroid 4-dehydrogenase, 3-oxo-5-alpha-steroid 4-dehydrogenase activity (EC 1.3.99.5)
Where:
  (22alpha)-hydroxy-campest-4-en-3-one = (22S)-22-hydroxycampest-4-en-3-one
  (22alpha)-hydroxy-5alpha-campestan-3-one = (5alpha,22S,24R)-22-hydroxyergostan-3-one
  3-oxo-5-alpha-steroid 4-dehydrogenase = any of LOC109743537, LOC109777279, AET2Gv20886100, Homologues of 3-oxo-5-alpha-steroid 4-dehydrogenase (LOC_OS07G06800.1)
  Homologues of 3-oxo-5-alpha-steroid 4-dehydrogenase (LOC_OS07G06800.1) = any of LOC109783380, AET2Gv20559400

Step 2: campest-4-en-3-one+NADPH->(5alpha)-campestan-3-one+NADP+
Equation: campest-4-en-3-one + NADPH + H+ => (5alpha)-campestan-3-one + NADP+
Takes place in: cytosol
Catalysed by: LOC109743537, oxidoreductase activity, acting on the CH-CH group of donors, NAD or NADP as acceptor (EC 1.3.1)

Members (5): AET2Gv20559400, AET2Gv20886100, LOC109743537, LOC109777279, LOC109783380

These steps make up the pathway: Brassinosteroid biosynthesis II
Plant Reactome R-ATA-1119456; GO: brassinosteroid biosynthetic process (GO:0016132)

Part of: Hormone signaling, transport, and metabolism